Exchange and demand reactions in Mahella australiensis 50 1 BON
Subsystem of EMBL GEMs Mahella australiensis 50 1 BON, a genome-scale metabolic model of Mahella australiensis 50 1 BON. It holds 123 reactions.

Boundary reactions, extracellular space, both ways: H2O; H+; L-Leucine; 3 Hydroxyphenylacetic acid; 3-Methylbutanoic acid; L-alanine-D-glutamate-meso-2,6-diaminoheptanedioate; 4-Aminobenzoate; 4-Hydroxybenzaldehyde; L-Alanine; Chloride; L-Arabinose; L Arabinitol; Acetaldehyde; Acetate; Choline; N-Acetylneuraminate; Phosphate; Ammonium; Adenine; D-Alanyl-D-alanine; D-Alanine; L-Threonine; Cys-Gly; Maltose; Maltotriose; N-Acetyl-D-glucosamine(anhydrous)N-Acetylmuramic acid; D Arabinose; Fe3+; L-Lysine; L-Ascorbate; Potassium; L-Proline; Cellobiose; Methanol; Butyrate (n-C4:0); Benzaldehyde; Calcium; 1,5-Diaminopentane; Choline sulfate; Magnesium; Mn2+; Co2+; Zinc; Succinate; Formate; Oxalate; CO2; Cu2+; O2; L-Glutamate; Deoxycytidine; Ethanolamine; Ethanol; H2; Fe2+; L-Fucose; Galactitol; D-Gluconate; Glucomannan (n=4 repeat units, glc beta-1,4 man); Glucomannan (n=6 repeat units, glc beta-1,4 man); D-Glucuronate; Beta-1,3/1,4-glucan (Barley, n=6, Glc beta1->3,4 Glc); Beta-1,3/1,4-glucan (Barley, n=4, Glc beta1->3,4 Glc); Glycerol 3-phosphate; Glycine betaine; Glycolate; Glycerol; 4-Amino-4-deoxy-L-arabinose modified core oligosaccharide lipid A (G. metallireducens, variant 1); Guanine; Hydrogen sulfide; Protoheme; 4-Hydroxyphenylacetate; Hypoxanthine; Taurine; Indole 3 acetaldehyde; L-Isoleucine; Alpha L Arabinan; Lactose; Laminaribiose; Mannobiose (beta-1,4); Two linked disacharide pentapeptide murein units (uncrosslinked, middle of chain); Two disacharide linked murein units, pentapeptide crosslinked tetrapeptide (A2pm->D-ala) (middle of chain); Two disacharide linked murein units, pentapeptide corsslinked tripeptide (A2pm->A2pm) (middle of chain); Three linked disacharide pentapeptide murein units (uncrosslinked, middle of chain); Three disacharide linked murein units (pentapeptide crosslinked tetrapeptide (A2pm->D-ala) tetrapeptide corsslinked tetrapeptide (A2pm->D-ala)) (middle of chain); Two disacharide linked murein units, tetrapeptide corsslinked tetrapeptide (A2pm->D-ala) (middle of chain); Three disacharide linked murein units (tetrapeptide crosslinked tetrapeptide (A2pm->D-ala) & tetrapeptide corsslinked tetrapeptide (A2pm->D-ala)) (middle of chain); Two linked disacharide pentapeptide and tetrapeptide murein units (uncrosslinked, middle of chain); Two linked disacharide tetrapeptide murein units (uncrosslinked, middle of chain); Two linked disacharide tetrapeptide and tripeptide murein units (uncrosslinked, middle of chain); Two linked disacharide pentapeptide and tripeptide murein units (uncrosslinked, middle of chain); Melibiose; Undecaprenyl-diphospho-N-acetylmuramoyl-(N-acetylglucosamine)-L-ala-D-glu-meso-2,6-diaminopimeloyl-D-ala-D-ala; Undecaprenyl diphosphate; Methanesulfonate; Nitrite; Nitrate; Undecaprenyl diphosphate galactose-rhamnose-mannose-abequose-acetyl; Phenylacetic acid; (R)-Pantothenate; Propionate (n-C3:0); Pyruvate; Sulfate; L-Valine; Spermidine; Urea; L-Rhamnose; D-Sorbitol; Sulfur; Trimethylamine; Trimethylamine N-oxide; Toluene; Undecaprenyl phosphate; Xylan (12 backbone units, 3 glcur side chain); Xylan (4 backbone units, 1 glcur side chain); Xylan (8 backbone units, 2 glcur side chain); Xylotriose; D-Xylose; Xylobiose.

Boundary reactions, cytosol, leaves the system: 2-Octaprenyl-6-hydroxyphenol; 4-Hydroxy-benzyl alcohol; 5'-deoxyribose; Siroheme.